Aminoacyl-tRNA biosynthesis in Panthera pardus
Subsystem of 9691 (GEMsforTrophicLevels), a genome-scale metabolic model of Panthera pardus. It holds 21 reactions and 21 genes.

reaction | equation | compartment | EC | gene rule | PMID
HMR_5130 | ATP + tRNA(tyr) + tyrosine → AMP + L-tyrosyl-tRNA(tyr) + PPi | cytosol | 6.1.1.1 | YARS1 | -
HMR_5131 | alanine + ATP + tRNA(ala) → AMP + L-alanyl-tRNA(ala) + PPi | cytosol | 6.1.1.7 | AARS1 | -
HMR_5132 | arginine + ATP + tRNA(arg) → AMP + L-arginyl-tRNA(arg) + PPi | cytosol | 6.1.1.19 | RARS1 | -
HMR_5133 | asparagine + ATP + tRNA(asn) → AMP + L-asparaginyl-tRNA(asn) + PPi | cytosol | 6.1.1.22 | NARS1 | -
HMR_5134 | aspartate + ATP + tRNA(asp) → AMP + L-aspartyl-tRNA(asp) + PPi | cytosol | 6.1.1.12 | DARS1 | -
HMR_5135 | ATP + cysteine + tRNA(cys) → AMP + L-cysteinyl-tRNA(cys) + PPi | cytosol | 6.1.1.16 | CARS1 | -
HMR_5136 | ATP + glutamine + tRNA(gln) → AMP + L-glutaminyl-tRNA(gln) + PPi | cytosol | 6.1.1.18 | QARS1 | -
HMR_5137 | ATP + glutamate + tRNA(glu) → AMP + L-glutamyl-tRNA(glu) + PPi | cytosol | 6.1.1.17 | EPRS1 | -
HMR_5138 | ATP + glycine + tRNA(gly) → AMP + glycyl-tRNA(gly) + PPi | cytosol | 6.1.1.14 | GARS1 | -
HMR_5139 | ATP + histidine + tRNA(his) → AMP + L-histidyl-tRNA(his) + PPi | cytosol | 6.1.1.21 | HARS1 | -
HMR_5140 | ATP + isoleucine + tRNA(ile) → AMP + L-isoleucyl-tRNA(ile) + PPi | cytosol | 6.1.1.5 | IARS1 | -
HMR_5141 | ATP + leucine + tRNA(leu) → AMP + L-leucyl-tRNA(leu) + PPi | cytosol | 6.1.1.4 | LARS1 | -
HMR_5142 | ATP + lysine + tRNA(lys) → AMP + L-lysyl-tRNA(lys) + PPi | cytosol | 6.1.1.6 | KARS1 | -
HMR_5143 | ATP + methionine + tRNA(met) → AMP + L-methionyl-tRNA(met) + PPi | cytosol | 6.1.1.10 | MARS1 | -
HMR_5144 | 10-formyl-THF + L-methionyl-tRNA(met) → N-formylmethionyl-tRNA + THF | cytosol | 2.1.2.9 | MTFMT | -
HMR_5145 | ATP + phenylalanine + tRNA(phe) → AMP + L-phenylalanyl-tRNA(phe) + PPi | cytosol | 6.1.1.20 | FARSA and FARSB | -
HMR_5146 | ATP + proline + tRNA(pro) → AMP + L-prolyl-tRNA(pro) + PPi | cytosol | 6.1.1.15 | EPRS1 | -
HMR_5147 | ATP + serine + tRNA(ser) → AMP + L-seryl-tRNA(ser) + PPi | cytosol | 6.1.1.11 | SARS1 | -
HMR_5148 | ATP + threonine + tRNA(thr) → AMP + L-threonyl-tRNA(thr) + PPi | cytosol | 6.1.1.3 | TARS1 | -
HMR_5149 | ATP + tRNA(trp) + tryptophan → AMP + L-tryptophanyl-tRNA(trp) + PPi | cytosol | 6.1.1.2 | WARS1 | -
HMR_5150 | ATP + tRNA(val) + valine → AMP + L-valyl-tRNA(val) + PPi | cytosol | 6.1.1.9 | VARS1 | -